Pentose phosphate pathway in Paraburkholderia caballeronis

Class: Carbohydrate degradation. Proteins placed by automatic annotation (unreviewed entries).

Sub-pathway: D-ribose 5-phosphate from D-ribulose 5-phosphate (non-oxidative stage)
Step 1 of 1: ribose-5-phosphate isomerase (EC 5.3.1.6). Genes: rpiA (SAMN05192542_103483, A0A1H7JX72)
  aldehydo-D-ribose 5-phosphate = D-ribulose 5-phosphate [RHEA:14657]

Sub-pathway: D-glyceraldehyde 3-phosphate and beta-D-fructose 6-phosphate from D-ribose 5-phosphate and D-xylulose 5-phosphate (non-oxidative stage)
Step 2 of 3: transaldolase (EC 2.2.1.2). Genes: tal (SAMN05192542_11424, A0A1H7T4W7)
  D-sedoheptulose 7-phosphate + D-glyceraldehyde 3-phosphate = D-erythrose 4-phosphate + beta-D-fructose 6-phosphate [RHEA:17053]

Sub-pathway: D-ribulose 5-phosphate from D-glucose 6-phosphate (oxidative stage)
Step 1 of 3: glucose-6-phosphate dehydrogenase (NADP(+)) (EC 1.1.1.49); glucose-6-phosphate dehydrogenase [NAD(P)(+)] (EC 1.1.1.363). Genes: zwf (SAMN05192542_104469, A0A1H7LRV4), zwf (SAMN05192542_111122, A0A1H7S765), zwf (SAMN05192542_11576, A0A1H7TJ17)
  D-glucose 6-phosphate + NADP(+) = 6-phospho-D-glucono-1,5-lactone + NADPH + H(+) [RHEA:15841]
Step 2 of 3: 6-phosphogluconolactonase (EC 3.1.1.31). Genes: pgl (SAMN05192542_11577, A0A1H7TI63)
  6-phospho-D-glucono-1,5-lactone + H2O = 6-phospho-D-gluconate + H(+) [RHEA:12556]
Step 3 of 3: phosphogluconate dehydrogenase (NADP(+)-dependent, decarboxylating) (EC 1.1.1.44). Genes: SAMN05192542_108185 (A0A1H7QLT1)
  6-phospho-D-gluconate + NADP(+) = D-ribulose 5-phosphate + CO2 + NADPH [RHEA:10116]

Not placed at a step:
Other members. Genes: SAMN05192542_105191 (A0A1H7MUJ2)
